Organism: Vibrio nigripulchritudo. Proteins placed by automatic annotation (unreviewed entries).

Sub-pathway: phosphatidylethanolamine from CDP-diacylglycerol
Step 2 of 2: phosphatidylserine decarboxylase (EC 4.1.1.65). Genes: psd (VIBNI_A3229, U4KH54)
  a 1,2-diacyl-sn-glycero-3-phospho-L-serine + H(+) = a 1,2-diacyl-sn-glycero-3-phosphoethanolamine + CO2 [RHEA:20828]

Pathway: phosphatidylethanolamine biosynthesis (phospholipid metabolism) in Vibrio nigripulchritudo.
